# Cysteine and methionine metabolism - Thiomicrolovo sulfuroxydans
KEGG pathway tsul00270
Organism: Thiomicrolovo sulfuroxydans (Prokaryotes > Bacteria > Campylobacterota > Thiomicrolovo)
Projected from a reference pathway through KEGG orthologs, so not all of it need apply to this organism.
Only part of this genome's gene assignments is listed here.
Class: Metabolism > Amino acid metabolism

## Cysteine biosynthesis, serine => cysteine (module M00021, complete in this genome)
1) L-Serine <=> O-Acetyl-L-serine. L-Serine + Acetyl-CoA <=> O-Acetyl-L-serine + CoA (R00586, EC 2.3.1.30). Catalysed by serine O-acetyltransferase: cysE (LOH54_05185).
2) O-Acetyl-L-serine + Hydrogen sulfide => L-Cysteine. O-Acetyl-L-serine + Hydrogen sulfide <=> L-Cysteine + Acetate (R00897, EC 2.5.1.47). Catalysed by cysteine synthase: cysK (LOH54_02475), cysK (LOH54_12770).

## Methionine biosynthesis, aspartate => homoserine => methionine (module M00017, partly present)
1) L-Aspartate => 4-Phospho-L-aspartate. ATP + L-Aspartate <=> ADP + 4-Phospho-L-aspartate (R00480, EC 2.7.2.4). Catalysed by aspartate kinase: LOH54_08485.
2) 4-Phospho-L-aspartate => L-Aspartate 4-semialdehyde. L-Aspartate 4-semialdehyde + Orthophosphate + NADP+ <=> 4-Phospho-L-aspartate + NADPH + H+ (R02291, EC 1.2.1.11). Catalysed by aspartate-semialdehyde dehydrogenase: LOH54_11145.
3) L-Aspartate 4-semialdehyde <=> L-Homoserine. L-Homoserine + NAD+ <=> L-Aspartate 4-semialdehyde + NADH + H+ (R01773, EC 1.1.1.3). Catalysed by homoserine dehydrogenase: LOH54_11745. Alternatively: L-Homoserine + NADP+ <=> L-Aspartate 4-semialdehyde + NADPH + H+ (R01775, EC 1.1.1.3). Catalysed by homoserine dehydrogenase: LOH54_11745.
4) L-Homoserine <=> O-Succinyl-L-homoserine. Succinyl-CoA + L-Homoserine <=> CoA + O-Succinyl-L-homoserine (R01777, EC 2.3.1.46). Catalysed by homoserine O-acetyltransferase/O-succinyltransferase: LOH54_08835.
5) O-Succinyl-L-homoserine => L-Cystathionine. Reaction R03260.
6) From the product of step 3: L-Homoserine => O-Phospho-L-homoserine. ATP + L-Homoserine <=> ADP + O-Phospho-L-homoserine (R01771, EC 2.7.1.39). Catalysed by homoserine kinase: thrB (LOH54_09720).
7) O-Phospho-L-homoserine => L-Cystathionine. Reaction R13363.
8) L-Cystathionine => L-Homocysteine. L-Cystathionine + H2O <=> L-Homocysteine + Ammonia + Pyruvate (R01286, EC 4.4.1.13). Catalysed by cysteine-S-conjugate beta-lyase: LOH54_10750.
9) L-Homocysteine => L-Methionine. 5-Methyltetrahydrofolate + L-Homocysteine <=> Tetrahydrofolate + L-Methionine (R00946, EC 2.1.1.13). Catalysed by 5-methyltetrahydrofolate--homocysteine methyltransferase: metH (LOH54_00895). Alternatively: 5-Methyltetrahydropteroyltri-L-glutamate + L-Homocysteine <=> Tetrahydropteroyltri-L-glutamate + L-Methionine (R04405, EC 2.1.1.14). Catalysed by 5-methyltetrahydropteroyltriglutamate--homocysteine methyltransferase: metE (LOH54_07200).

## Further reactions
- L-Methionine => S-Adenosyl-L-methionine. Orthophosphate + Diphosphate + S-Adenosyl-L-methionine <=> ATP + L-Methionine + H2O (R00177, EC 2.5.1.6). Catalysed by S-adenosylmethionine synthetase: metK (LOH54_03290).
- S-Adenosylmethioninamine => 5'-Methylthioadenosine. S-Adenosylmethioninamine + Putrescine <=> 5'-Methylthioadenosine + Spermidine (R01920, EC 2.5.1.16). Catalysed by spermidine synthase: LOH54_01270.
- 5'-Methylthioadenosine => 5-Methylthio-D-ribose. 5'-Methylthioadenosine + H2O <=> Adenine + 5-Methylthio-D-ribose (R01401, EC 3.2.2.9). Catalysed by adenosylhomocysteine/aminodeoxyfutalosine nucleosidase: LOH54_04200.
- 5'-Methylthioadenosine => S-Methyl-5-thio-D-ribose 1-phosphate. 5'-Methylthioadenosine + Orthophosphate <=> Adenine + S-Methyl-5-thio-D-ribose 1-phosphate (R01402, EC 2.4.2.28). Catalysed by purine-nucleoside/S-methyl-5'-thioadenosine phosphorylase / adenosine deaminase: pgeF (LOH54_02615).
- S-Adenosyl-L-homocysteine => S-Ribosyl-L-homocysteine. S-Adenosyl-L-homocysteine + H2O <=> S-Ribosyl-L-homocysteine + Adenine (R00194, EC 3.2.2.9). Catalysed by adenosylhomocysteine/aminodeoxyfutalosine nucleosidase: LOH54_04200.
- S-Ribosyl-L-homocysteine => L-Homocysteine. S-Ribosyl-L-homocysteine <=> (S)-4,5-Dihydroxypentane-2,3-dione + L-Homocysteine (R01291, EC 4.4.1.21). Catalysed by S-ribosylhomocysteine lyase: luxS (LOH54_01015).
- Methanethiol => L-Methionine. O-Acetyl-L-homoserine + Methanethiol <=> L-Methionine + Acetate (R00651, EC 2.5.1.49). Catalysed by O-acetylhomoserine (thiol)-lyase: LOH54_08840, LOH54_11035.
- L-Homoserine => O-Acetyl-L-homoserine. Acetyl-CoA + L-Homoserine <=> CoA + O-Acetyl-L-homoserine (R01776, EC 2.3.1.31). Catalysed by homoserine O-acetyltransferase/O-succinyltransferase: LOH54_08835.
- O-Acetyl-L-homoserine => L-Homocysteine. O-Acetyl-L-homoserine + Hydrogen sulfide <=> L-Homocysteine + Acetate (R01287, EC 2.5.1.49). Catalysed by O-acetylhomoserine (thiol)-lyase: LOH54_08840, LOH54_11035.
- O-Acetyl-L-homoserine => L-Homocysteine. O-Acetyl-L-homoserine + Thiosulfate + Thioredoxin + H+ <=> L-Homocysteine + Sulfite + Thioredoxin disulfide + Acetate (R02026). Catalysed by O-acetylhomoserine (thiol)-lyase: LOH54_08840, LOH54_11035.
- 2-Oxobutanoate <=> (S)-2-Aminobutanoate. (S)-2-Aminobutanoate + 2-Oxoglutarate <=> 2-Oxobutanoate + L-Glutamate (R10991, EC 2.6.1.42). Catalysed by branched-chain amino acid aminotransferase: LOH54_11690.
- L-Cysteine <=> Pyruvate. L-Cysteine + H2O <=> Hydrogen sulfide + Pyruvate + Ammonia (R00782, EC 4.4.1.13). Catalysed by cysteine-S-conjugate beta-lyase: LOH54_10750.
- 3-Sulfino-L-alanine => 3-Sulfinylpyruvate. 3-Sulfino-L-alanine + 2-Oxoglutarate <=> 3-Sulfinylpyruvate + L-Glutamate (R02619, EC 2.6.1.1). Catalysed by aspartate aminotransferase: LOH54_05175.
- Mercaptopyruvate => Pyruvate. Mercaptopyruvate + Thioredoxin <=> Hydrogen sulfide + Pyruvate + Thioredoxin disulfide (R03105, EC 2.8.1.2). Catalysed by thiosulfate/3-mercaptopyruvate sulfurtransferase: LOH54_00550.
- L-Cysteine <=> Mercaptopyruvate. L-Cysteine + 2-Oxoglutarate <=> Mercaptopyruvate + Glutamate (R00896, EC 2.6.1.1). Catalysed by aspartate aminotransferase: LOH54_05175.
- L-Cysteate <=> 3-Sulfopyruvate. L-Cysteate + 2-Oxoglutarate <=> 3-Sulfopyruvate + L-Glutamate (R02433, EC 2.6.1.1). Catalysed by aspartate aminotransferase: LOH54_05175.
- L-Cysteine <=> D-Cysteine (R00903, EC 5.1.1.10). Catalysed by amino-acid racemase: LOH54_04285.
- L-Cystine => Thiocysteine. L-Cystine + H2O <=> Pyruvate + Ammonia + Thiocysteine (R02408, EC 4.4.1.13). Catalysed by cysteine-S-conjugate beta-lyase: LOH54_10750.
- 3-Phosphonooxypyruvate <=> 3-Phospho-D-glycerate. 3-Phospho-D-glycerate + NAD+ <=> 3-Phosphonooxypyruvate + NADH + H+ (R01513, EC 1.1.1.95). Catalysed by D-3-phosphoglycerate dehydrogenase / 2-oxoglutarate reductase: serA (LOH54_04840).
- O-Phospho-L-serine => L-Cysteine. O-Phospho-L-serine + Hydrogen sulfide <=> L-Cysteine + Orthophosphate (R07274, EC 2.5.1.47). Catalysed by cysteine synthase: cysK.
- (2R)-3-Sulfolactate <=> 3-Sulfopyruvate. (2R)-3-Sulfolactate + NAD+ <=> 3-Sulfopyruvate + NADH + H+ (R07136, EC 1.1.1.37). Catalysed by malate dehydrogenase: mdh (LOH54_06740).

## Modules complete in this genome
- Cysteine biosynthesis, serine => cysteine (M00021)
